L-lysine biosynthesis via DAP pathway in Actibacterium atlanticum

Class: Amino-acid biosynthesis. Proteins placed by automatic annotation (unreviewed entries).

Sub-pathway: (S)-tetrahydrodipicolinate from L-aspartate
Step 1 of 4: aspartate kinase (EC 2.7.2.4). Genes: ATO10_14754 (A0A058ZI57)
  L-aspartate + ATP = 4-phospho-L-aspartate + ADP [RHEA:23776]
Step 2 of 4: aspartate-semialdehyde dehydrogenase (EC 1.2.1.11). Genes: asd (ATO10_07692, A0A058ZM22)
  L-aspartate 4-semialdehyde + phosphate + NADP(+) = 4-phospho-L-aspartate + NADPH + H(+) [RHEA:24284]
Step 3 of 4: 4-hydroxy-tetrahydrodipicolinate synthase (EC 4.3.3.7). Genes: dapA (ATO10_07447, A0A058ZN43)
  L-aspartate 4-semialdehyde + pyruvate = (2S,4S)-4-hydroxy-2,3,4,5-tetrahydrodipicolinate + H2O + H(+) [RHEA:34171]
Step 4 of 4: 4-hydroxy-tetrahydrodipicolinate reductase (EC 1.17.1.8). Genes: dapB (ATO10_07021, A0A058ZN73)
  (S)-2,3,4,5-tetrahydrodipicolinate + NADP(+) + H2O = (2S,4S)-4-hydroxy-2,3,4,5-tetrahydrodipicolinate + NADPH + H(+) [RHEA:35331]
  (S)-2,3,4,5-tetrahydrodipicolinate + NAD(+) + H2O = (2S,4S)-4-hydroxy-2,3,4,5-tetrahydrodipicolinate + NADH + H(+) [RHEA:35323]

Sub-pathway: LL-2,6-diaminopimelate from (S)-tetrahydrodipicolinate (succinylase route)
Step 1 of 3: 2,3,4,5-tetrahydropyridine-2,6-dicarboxylate N-succinyltransferase (EC 2.3.1.117). Genes: dapD (ATO10_06811, A0A058ZM53)
  (S)-2,3,4,5-tetrahydrodipicolinate + succinyl-CoA + H2O = (S)-2-succinylamino-6-oxoheptanedioate + CoA [RHEA:17325]
Step 3 of 3: succinyl-diaminopimelate desuccinylase (EC 3.5.1.18). Genes: ATO10_12284 (A0A058ZIE3), dapE (ATO10_06851, A0A058ZP95)
  N-succinyl-(2S,6S)-2,6-diaminopimelate + H2O = (2S,6S)-2,6-diaminopimelate + succinate [RHEA:22608]

Sub-pathway: DL-2,6-diaminopimelate from LL-2,6-diaminopimelate
Step 1 of 1: diaminopimelate epimerase (EC 5.1.1.7). Genes: dapF (ATO10_08202, A0A058ZMD7)
  (2S,6S)-2,6-diaminopimelate = meso-2,6-diaminopimelate [RHEA:15393]

Sub-pathway: L-lysine from DL-2,6-diaminopimelate
Step 1 of 1: diaminopimelate decarboxylase (EC 4.1.1.20). Genes: lysA (ATO10_13259, A0A058ZK33)
  meso-2,6-diaminopimelate + H(+) = L-lysine + CO2 [RHEA:15101]
